Urate degradation in Paenibacillus lycopersici

Class: Purine metabolism. Proteins placed by automatic annotation (unreviewed entries).

Sub-pathway: (S)-allantoin from urate
Step 1 of 3: factor independent urate hydroxylase (EC 1.7.3.3). Genes: pucL (GXP70_15750, A0A6C0FVV1)
  urate + O2 + H2O = 5-hydroxyisourate + H2O2 [RHEA:21368]
Step 3 of 3: 2-oxo-4-hydroxy-4-carboxy-5-ureidoimidazoline decarboxylase (EC 4.1.1.97). Genes: uraD (GXP70_15745, A0A6C0G6J4)
  5-hydroxy-2-oxo-4-ureido-2,5-dihydro-1H-imidazole-5-carboxylate + H(+) = (S)-allantoin + CO2 [RHEA:26301]
